Carbohydrate metabolism > starch metabolism > degradation > maltose metabolism > cytosolic glucanotransferase (DPE2)
Trochodendron aralioides, MapMan bin assignment (PLAZA 5.0)

Identifier: 3.2.3.5.1
Parent bin: Carbohydrate metabolism > starch metabolism > degradation > maltose metabolism

Genes assigned to this bin (1):
- TAR633G2118
